A KEGG organism pathway
Organism: Nannocystis punicea (Prokaryotes > Bacteria > Myxococcota > Nannocystis)
The steps and any description are KEGG's general ones. This genome's genes are matched to them by orthology.

[Genes]
  rpoB (O0S08_43430): DNA-directed RNA polymerase subunit beta [K03043; EC 2.7.7.6]
  rpoC (O0S08_43425): DNA-directed RNA polymerase subunit beta' [K03046; EC 2.7.7.6]
  O0S08_43280: DNA-directed RNA polymerase subunit alpha [K03040; EC 2.7.7.6]

Name of this pathway: RNA polymerase - Nannocystis punicea
KEGG pathway nann03020
Class: Genetic Information Processing > Transcription
